Organism: Rattus norvegicus (translated from human by orthology)
Evidence: text mining, prediction, high-throughput screens or automatic expansion of pathway diagrams; not curated as such by hand

Text-mined or predicted regulation:
- A0A8J8XG14 induces transcription of [this gene product] [ExTRI; PMID 15362956, 20426865]
- A0A8I6AHQ5 induces transcription of [this gene product] [ExTRI; PMID 18544626]
- A6JNM5 induces transcription of [this gene product] [ExTRI; PMID 20155458]
- [this gene product] ([this gene product]) induces transcription of [this gene product] [ExTRI; PMID 22733537]
- Esr2 induces transcription of [this gene product] [GEREDB; PMID 20155458]
- Transcription factors without a cited paper, each regulates transcription of [this gene product]: A0A0G2K7Q3, A6HTZ6, Bcl11a, Cebpd, E2f6, Kdm5b, Maf, Max, Maz, Myod1, Nr2f6, Rxra, Tcf12, Thap1, Yy1, Zhx2 [ReMap, DoRothEA confidence D]; A0A8I5ZMQ8 [ENCODE-proximal, PAZAR, DoRothEA confidence D]; A6IHU9, E2f4, Esr1, Ets1, Fos, Foxa1, Foxp1, Gata2, Gata3, Hnf4a, Runx1, Tfap2c, Zfp263 [PAZAR, DoRothEA confidence D]; Egr1, Prdm14 [PAZAR, ReMap, DoRothEA confidence B]; Mitf [HOCOMOCO, PAZAR, DoRothEA confidence C]; Rad21 [ENCODE-proximal]; Zbtb7a [HOCOMOCO, ReMap, DoRothEA confidence C]

Target: Dnmt3a
Identifier: Q1LZ53
Protein name: DNA (cytosine-5)-methyltransferase 3A